# Solute transport > channels > AMT family

Organism: Tarenaya hassleriana
Source: MapMan bin assignment (PLAZA 5.0)

Solute transport > channels > AMT family > ammonium transporter (AMT1) (3):
- THA.LOC104804531
- THA.LOC104804571
- THA.LOC104821557

Solute transport > channels > AMT family > ammonium transporter (AMT2/3) (1):
- THA.LOC104805997

Identifier: 24.3.4
Parent bin: Solute transport > channels
Child terms with annotated genes: Solute transport > channels > AMT family > ammonium transporter (AMT1) (3); Solute transport > channels > AMT family > ammonium transporter (AMT2/3) (1)
